DNA replication in Bartonella grahamii as4aup

Class: Genetic information processing. Proteins placed by automatic annotation (unreviewed entries).

Member: ribonucleoside-diphosphate reductase (EC 1.17.4.1). Genes: nrdE (Bgr_02040, C6ABK4), nrdF (Bgr_02050, C6ABK5)
  a 2'-deoxyribonucleoside 5'-diphosphate + [thioredoxin]-disulfide + H2O = a ribonucleoside 5'-diphosphate + [thioredoxin]-dithiol [RHEA:23252]
